# Aco010782 targets

Organism: Ananas comosus
Source: PlantRegMap
Method: promoter scan with the factor's binding motif, no further support

Genes with the motif in their promoter (463):
Aco000007 Aco000026 Aco000031 Aco000073 Aco000108 Aco000166 Aco000209 Aco000217 Aco000249 Aco000307 Aco000336 Aco000343 Aco000369 Aco000385 Aco000411 Aco000442 Aco000484 Aco000515 Aco000749 Aco000757 Aco000807 Aco000808 Aco000824 Aco000848 Aco000849
Aco000876 Aco000889 Aco000892 Aco000901 Aco000914 Aco000977 Aco000990 Aco000996 Aco001009 Aco001029 Aco001121 Aco001184 Aco001256 Aco001275 Aco001343 Aco001344 Aco001536 Aco001543 Aco001578 Aco001593 Aco001637 Aco001647 Aco001659 Aco001677 Aco001753
Aco001964 Aco001970 Aco001972 Aco002014 Aco002116 Aco002138 Aco002139 Aco002145 Aco002215 Aco002233 Aco002254 Aco002260 Aco002376 Aco002455 Aco002494 Aco002524 Aco002567 Aco002638 Aco002645 Aco002675 Aco002682 Aco002690 Aco002712 Aco002848 Aco002952
Aco002968 Aco003075 Aco003076 Aco003107 Aco003210 Aco003222 Aco003235 Aco003377 Aco003385 Aco003513 Aco003525 Aco003630 Aco003690 Aco003693 Aco003770 Aco003830 Aco003839 Aco003884 Aco003960 Aco004001 Aco004008 Aco004012 Aco004015 Aco004297 Aco004390
Aco004433 Aco004659 Aco004663 Aco004701 Aco004715 Aco004755 Aco004772 Aco004789 Aco004852 Aco004888 Aco004954 Aco004988 Aco004990 Aco005006 Aco005039 Aco005141 Aco005170 Aco005172 Aco005323 Aco005337 Aco005351 Aco005389 Aco005404 Aco005451 Aco005522
Aco005539 Aco005588 Aco005645 Aco005667 Aco005793 Aco005882 Aco005922 Aco005964 Aco005973 Aco006059 Aco006065 Aco006099 Aco006135 Aco006154 Aco006195 Aco006207 Aco006242 Aco006256 Aco006300 Aco006328 Aco006330 Aco006409 Aco006481 Aco006484 Aco006537
Aco006610 Aco006626 Aco006635 Aco006675 Aco006824 Aco006837 Aco006875 Aco006923 Aco007011 Aco007022 Aco007042 Aco007125 Aco007213 Aco007236 Aco007265 Aco007470 Aco007486 Aco007500 Aco007522 Aco007636 Aco007638 Aco007660 Aco007693 Aco007962 Aco008007
Aco008009 Aco008055 Aco008166 Aco008180 Aco008185 Aco008215 Aco008274 Aco008301 Aco008326 Aco008383 Aco008396 Aco008416 Aco008435 Aco008492 Aco008512 Aco008599 Aco008646 Aco008659 Aco008721 Aco008770 Aco008787 Aco008983 Aco009033 Aco009130 Aco009187
Aco009254 Aco009274 Aco009375 Aco009390 Aco009409 Aco009541 Aco009561 Aco009575 Aco009619 Aco009788 Aco009803 Aco009818 Aco009825 Aco009859 Aco009996 Aco010121 Aco010122 Aco010167 Aco010177 Aco010222 Aco010606 Aco010609 Aco010615 Aco010616 Aco010636
Aco010855 Aco010973 Aco011006 Aco011028 Aco011032 Aco011102 Aco011171 Aco011221 Aco011262 Aco011276 Aco011344 Aco011419 Aco011565 Aco011615 Aco011648 Aco011722 Aco011771 Aco011832 Aco011854 Aco011892 Aco011894 Aco011913 Aco011949 Aco011953 Aco011986
Aco011987 Aco012154 Aco012189 Aco012291 Aco012323 Aco012331 Aco012411 Aco012418 Aco012499 Aco012521 Aco012532 Aco012558 Aco012664 Aco012827 Aco012829 Aco012845 Aco012873 Aco012915 Aco012987 Aco013038 Aco013081 Aco013104 Aco013181 Aco013210 Aco013272
Aco013298 Aco013340 Aco013423 Aco013462 Aco013495 Aco013597 Aco013617 Aco013702 Aco013727 Aco013738 Aco013742 Aco013823 Aco013845 Aco013858 Aco013895 Aco013962 Aco014008 Aco014026 Aco014133 Aco014218 Aco014239 Aco014295 Aco014332 Aco014582 Aco014600
Aco014631 Aco014796 Aco014901 Aco014932 Aco014956 Aco014961 Aco015003 Aco015145 Aco015649 Aco015658 Aco015676 Aco015759 Aco015771 Aco015816 Aco015867 Aco016099 Aco016129 Aco016150 Aco016198 Aco016272 Aco016316 Aco016347 Aco016364 Aco016407 Aco016472
Aco016481 Aco016567 Aco016708 Aco016765 Aco016781 Aco016988 Aco017020 Aco017036 Aco017073 Aco017094 Aco017182 Aco017213 Aco017267 Aco017278 Aco017289 Aco017383 Aco017526 Aco017553 Aco017569 Aco017634 Aco017672 Aco017787 Aco017810 Aco017811 Aco017974
Aco017981 Aco017984 Aco018015 Aco018028 Aco018032 Aco018038 Aco018109 Aco018157 Aco018165 Aco018344 Aco018369 Aco018377 Aco018416 Aco018418 Aco018490 Aco018596 Aco018651 Aco018773 Aco018791 Aco018962 Aco018971 Aco019004 Aco019046 Aco019509 Aco019515
Aco019548 Aco019553 Aco019762 Aco019888 Aco019908 Aco019953 Aco020040 Aco020093 Aco020257 Aco020308 Aco020428 Aco020479 Aco020506 Aco020544 Aco020670 Aco020947 Aco021185 Aco021322 Aco021483 Aco021522 Aco021637 Aco021650 Aco021655 Aco021721 Aco021790
Aco021847 Aco022152 Aco022175 Aco022462 Aco022674 Aco022738 Aco022762 Aco023209 Aco023245 Aco023291 Aco023319 Aco023430 Aco023490 Aco023696 Aco023883 Aco023946 Aco023952 Aco024016 Aco024133 Aco024243 Aco024245 Aco024621 Aco024850 Aco025277 Aco025602
Aco025744 Aco025845 Aco025876 Aco026662 Aco026663 Aco026903 Aco026969 Aco026998 Aco027000 Aco027147 Aco027162 Aco027327 Aco027763 Aco027836 Aco027982 Aco028173 Aco028374 Aco028387 Aco028430 Aco028526 Aco028527 Aco028732 Aco029238 Aco029357 Aco029373
Aco029490 Aco029593 Aco029619 Aco029826 Aco030005 Aco030087 Aco030383 Aco030554 Aco030916 Aco031646 Aco031647 Aco031698 Aco031824
